Pathway: Quorum sensing - Bacteroides pectinophilus
KEGG pathway bpen02024
Organism: Bacteroides pectinophilus (Prokaryotes > Bacteria > Clostridia > unclassified Eubacteriales)
Projected from a reference pathway through KEGG orthologs, so not all of it need apply to this organism.
Class: Cellular Processes > Cellular community - prokaryotes

[Interactions and regulation (reference wiring, genes placed by orthology)]
Key: -> activation, -| inhibition, => induced expression, =| repressed expression, --- binding, -+- dissociation, ..> indirect effect, -/- lost interaction, ... state change.
NQ488_02345 [luxS] is linked to R-THMF (relation type not given)
NQ488_11230 [nisK] -> NQ488_11235 [nisR] (phosphorylation)
NQ488_11235 [nisR] => NQ488_11230 [nisK]; NQ488_11235 [nisR]; NQ488_11250 [nisF]; NQ488_11245 [nisE]; NQ488_11240 [nisG]

[Genes]
NQ488_02345: S-ribosylhomocysteine lyase [K07173; EC 4.4.1.21]
trpE (NQ488_13990): anthranilate synthase component I [K01657; EC 4.1.3.27]
NQ488_00310: glycosyltransferase family 2 protein [K12990; EC 2.4.1.-]
NQ488_06145: 3-deoxy-7-phosphoheptulonate synthase [K01626; EC 2.5.1.54]
NQ488_06590: 3-deoxy-7-phosphoheptulonate synthase [K01626; EC 2.5.1.54]
NQ488_01765: response regulator transcription factor [K07667]
NQ488_05635: response regulator transcription factor [K07667]
NQ488_06760: acyl--CoA ligase [K01897; EC 6.2.1.3]
NQ488_06365: DMT family transporter [K09936]
NQ488_01245: accessory gene regulator B family protein [K07813]
NQ488_02390: ABC transporter substrate-binding protein [K02035]
NQ488_03495: ABC transporter substrate-binding protein [K02035]
NQ488_02395: ABC transporter permease [K02033]
NQ488_03500: ABC transporter permease [K02033]
NQ488_02400: ABC transporter permease [K02034]
NQ488_03505: ABC transporter permease [K02034]
NQ488_02405: ABC transporter ATP-binding protein [K02031]
NQ488_03510: ABC transporter ATP-binding protein [K02031]
NQ488_03515: dipeptide ABC transporter ATP-binding protein [K02032]
NQ488_14565: YidC/Oxa1 family membrane protein insertase [K03217]
NQ488_05215: protein translocase subunit SecDF [K12257]
secE (NQ488_11900): preprotein translocase subunit SecE [K03073]
secG (NQ488_08840): preprotein translocase subunit SecG [K03075]
secY (NQ488_12525): preprotein translocase subunit SecY [K03076]
yajC (NQ488_06250): preprotein translocase subunit YajC [K03210]
secA (NQ488_12275): preprotein translocase subunit SecA [K03070; EC 7.4.2.8]
ftsY (NQ488_07445): signal recognition particle-docking protein FtsY [K03110]
ffh (NQ488_07415): signal recognition particle protein [K03106; EC 3.6.5.4]
spo0A (NQ488_00715): sporulation transcription factor Spo0A [K07699]
spo0A (NQ488_07520): sporulation transcription factor Spo0A [K07699]
NQ488_11230: HAMP domain-containing histidine kinase [K20487; EC 2.7.13.3]
NQ488_11235: response regulator transcription factor [K20488]
NQ488_11250: lantibiotic protection ABC transporter ATP-binding protein [K20490]
NQ488_11245: lantibiotic immunity ABC transporter MutE/EpiE family permease subunit [K20491]
NQ488_11240: lantibiotic immunity ABC transporter MutG family permease subunit [K20492]
